One subsystem of EMBL GEMs Paraburkholderia phymatum STM815, a genome-scale metabolic model of Paraburkholderia phymatum STM815: 7 reactions and 7 genes.
The model file names no subsystems; reactions are grouped by the subsystem or pathway that their identifiers have in BiGG, VMH, KEGG or MetaCyc, so a group may be only a fragment of its pathway.

- 3-(4-Hydroxyphenyl)pyruvate + O2 → CO2 + Homogentisate in the cytosol. 4 Hydroxyphenylpyruvateoxygen oxidoreductase (EC 1.13.11.27), encoded by WP_012402217.1.
- O2 + Homogentisate → H+ + 4 Maleylacetoacetate in the cytosol. Homogentisateoxygen 1 2 oxidoreductase  decyclizing (EC 1.13.11.5), encoded by WP_012401813.1.
- 4 Maleylacetoacetate → 4 Fumarylacetoacetate in the cytosol. Maleylacetoacetate isomerase (EC 5.2.1.2), encoded by WP_012399727.1.
- H2O + 4 Fumarylacetoacetate → Acetoacetate + Fumarate + H+ in the cytosol. Fumarylacetoacetase (EC 3.7.1.2), encoded by WP_085965083.1.
- 5-Carboxymethyl-2-hydroxymuconate → 5-Carboxy-2-oxohept-3-enedioate in the cytosol. 5 carboxymethyl 2 hydroxymuconate delta isomerase (EC 5.3.3.10), no gene assigned.
- 2-Hydroxyhepta-2-4-dienedioate ⇌ 2-Oxohept-3-ene-1,7-dioate in the cytosol. 2-hydroxyhepta-2,4-diene-1,7-dioate isomerase, encoded by WP_012399726.1 or WP_012403584.1 or WP_012405900.1.
- H2O + 2-Oxohept-3-ene-1,7-dioate → 2,4-Dihydroxyhept-2-enedioate in the cytosol. 2-oxo-hept-3-ene-1,7-dioate hydratase (EC 4.2.1.-), no gene assigned.

Subsystem: Tyrosine metabolism